Tyrosine metabolism - Acinetobacter lactucae
KEGG pathway alc00350
Organism: Acinetobacter lactucae (Prokaryotes > Bacteria > other Gammaproteobacteria > Acinetobacter)
Derived from the reference map by orthology, which does not show that the pathway is active here.
Class: Metabolism > Amino acid metabolism

Tyrosine degradation, tyrosine => homogentisate (module M00044, partly present):
Step 1: L-Tyrosine <=> 3-(4-Hydroxyphenyl)pyruvate. L-Tyrosine + 2-Oxoglutarate <=> 3-(4-Hydroxyphenyl)pyruvate + L-Glutamate (R00734, EC 2.6.1.1, 2.6.1.57, 2.6.1.9). Catalysed by aspartate aminotransferase: OTEC02_04840; histidinol-phosphate aminotransferase: OTEC02_15600; aromatic-amino-acid transaminase: OTEC02_18405.
Step 2: 3-(4-Hydroxyphenyl)pyruvate => Homogentisate. 3-(4-Hydroxyphenyl)pyruvate + Oxygen <=> Homogentisate + CO2 (R02521, EC 1.13.11.27). Catalysed by 4-hydroxyphenylpyruvate dioxygenase: OTEC02_00335.
Step 3: Homogentisate => 4-Maleylacetoacetate. Reaction R02519. No gene is listed for this step.
Step 4: 4-Maleylacetoacetate <=> 4-Fumarylacetoacetate (R03181, EC 5.2.1.2). Catalysed by maleylacetoacetate isomerase: OTEC02_00350.
Step 5: 4-Fumarylacetoacetate => Acetoacetate + Fumarate. Acetoacetate + Fumarate <=> 4-Fumarylacetoacetate + H2O (R01364, EC 3.7.1.2). Catalysed by fumarylacetoacetase: OTEC02_00355.

Further reactions:
* 5-Carboxymethyl-2-hydroxymuconate <=> 5-Carboxy-2-oxohept-3-enedioate (R04379, EC 5.3.3.10). Catalysed by 5-carboxymethyl-2-hydroxymuconate isomerase: OTEC02_06890.
* 3,4-Dihydroxyphenylacetaldehyde => 3,4-Dihydroxyphenylacetate. 3,4-Dihydroxyphenylacetaldehyde + NAD+ + H2O <=> 3,4-Dihydroxyphenylacetate + NADH + H+ (R03300, EC 1.2.1.39). Catalysed by phenylacetaldehyde dehydrogenase: OTEC02_08220.
* Tyramine => 4-Hydroxyphenylacetaldehyde. Tyramine + H2O + Oxygen <=> 4-Hydroxyphenylacetaldehyde + Ammonia + Hydrogen peroxide (R02382, EC 1.4.3.21, 1.4.3.4). Catalysed by monoamine oxidase: OTEC02_18215; primary-amine oxidase: tynA (OTEC02_08205).
* 4-Hydroxyphenylacetaldehyde <=> 4-Hydroxyphenylacetate. 4-Hydroxyphenylacetaldehyde + NAD+ + H2O <=> 4-Hydroxyphenylacetate + NADH + H+ (R02695, EC 1.2.1.39). Catalysed by phenylacetaldehyde dehydrogenase: OTEC02_08220.
* 2,5-Dihydroxybenzoate => Maleylpyruvate. 2,5-Dihydroxybenzoate + Oxygen <=> Maleylpyruvate (R02656, EC 1.13.11.4). Catalysed by gentisate 1,2-dioxygenase: OTEC02_09090.
* Maleylpyruvate <=> 3-Fumarylpyruvate (R03868, EC 5.2.1.4). Catalysed by maleylpyruvate isomerase: OTEC02_09100.
* 3-Fumarylpyruvate => Pyruvate + Fumarate. 3-Fumarylpyruvate + H2O <=> Fumarate + Pyruvate (R01085, EC 3.7.1.20). Catalysed by fumarylpyruvate hydrolase: OTEC02_09105.
* 4-Hydroxyphenylacetate => 3,4-Dihydroxyphenylacetate. 4-Hydroxyphenylacetate + Oxygen + NADH + H+ <=> 3,4-Dihydroxyphenylacetate + NAD+ + H2O (R02698, EC 1.14.14.9). Catalysed by 4-hydroxyphenylacetate 3-hydroxylase, reductase component: OTEC02_08195.
* 4-Hydroxyphenylacetaldehyde => 4-Hydroxyphenylethanol. 4-Hydroxyphenylethanol + NAD+ <=> 4-Hydroxyphenylacetaldehyde + NADH + H+ (R04304, EC 1.1.1.90). Catalysed by aryl-alcohol dehydrogenase: OTEC02_08405.
* Succinate semialdehyde => Succinate. Succinate semialdehyde + NAD+ + H2O <=> Succinate + NADH + H+ (R00713, EC 1.2.1.16). Catalysed by succinate-semialdehyde dehydrogenase / glutarate-semialdehyde dehydrogenase: gabD (OTEC02_01040), gabD (OTEC02_11515), gabD (OTEC02_14665).
* Succinate semialdehyde => Succinate. Succinate semialdehyde + NADP+ + H2O <=> Succinate + NADPH + H+ (R00714, EC 1.2.1.16, 1.2.1.79). Catalysed by succinate-semialdehyde dehydrogenase / glutarate-semialdehyde dehydrogenase: gabD.
* Dopamine => 3,4-Dihydroxyphenylacetaldehyde. Dopamine + H2O + Oxygen <=> 3,4-Dihydroxyphenylacetaldehyde + Ammonia + Hydrogen peroxide (R04300, EC 1.4.3.21, 1.4.3.4). Catalysed by monoamine oxidase: OTEC02_18215; primary-amine oxidase: tynA.
* 3-Methoxytyramine => 3-Methoxy-4-hydroxyphenylacetaldehyde. 3-Methoxytyramine + H2O + Oxygen <=> 3-Methoxy-4-hydroxyphenylacetaldehyde + Hydrogen peroxide + Ammonia (R04890, EC 1.4.3.4). Catalysed by monoamine oxidase: OTEC02_18215.
* L-Noradrenaline => 3,4-Dihydroxymandelaldehyde. L-Noradrenaline + H2O + Oxygen <=> 3,4-Dihydroxymandelaldehyde + Ammonia + Hydrogen peroxide (R02532, EC 1.4.3.4). Catalysed by monoamine oxidase: OTEC02_18215.
* L-Normetanephrine => 3-Methoxy-4-hydroxyphenylglycolaldehyde. L-Normetanephrine + H2O + Oxygen <=> 3-Methoxy-4-hydroxyphenylglycolaldehyde + Ammonia + Hydrogen peroxide (R04893, EC 1.4.3.4). Catalysed by monoamine oxidase: OTEC02_18215.
* L-Adrenaline => 3,4-Dihydroxymandelaldehyde. L-Adrenaline + H2O + Oxygen <=> 3,4-Dihydroxymandelaldehyde + Methylamine + Hydrogen peroxide (R02919, EC 1.4.3.4). Catalysed by monoamine oxidase: OTEC02_18215.
* L-Metanephrine => 3-Methoxy-4-hydroxyphenylglycolaldehyde. L-Metanephrine + H2O + Oxygen <=> 3-Methoxy-4-hydroxyphenylglycolaldehyde + Hydrogen peroxide + Methylamine (R04894, EC 1.4.3.4). Catalysed by monoamine oxidase: OTEC02_18215.
* 3,4-Dihydroxyphenylethyleneglycol <=> 3,4-Dihydroxymandelaldehyde. 3,4-Dihydroxyphenylethyleneglycol + NAD+ <=> 3,4-Dihydroxymandelaldehyde + NADH + H+ (R04880, EC 1.1.1.1). Catalysed by S-(hydroxymethyl)glutathione dehydrogenase / alcohol dehydrogenase: OTEC02_09370; alcohol dehydrogenase: OTEC02_06880.
